Glyoxylate and dicarboxylate metabolism in unclassified Clostridiales 2 (metagenomic species pangenome msp_1206)
Subsystem of Gut microbiome atlas model msp_1206, a genome-scale metabolic model of unclassified Clostridiales 2 (metagenomic species pangenome msp_1206). It holds 7 reactions.
The model file names no subsystems; reactions are grouped by the subsystem or pathway that their identifiers have in BiGG, VMH, KEGG or MetaCyc, so a group may be only a fragment of its pathway.

- NAD + Formate → NADH + CO2 in the cytosol. Formate:NAD+ oxidoreductase (EC 1.2.1.2), no gene assigned.
- NAD + Glycine + Tetrahydrofolate ⇌ NADH + CO2 + NH3 + 5-10-Methylenetetrahydrofolate in the cytosol. glycine synthase (EC 2.1.2.10), no gene assigned.
- H2O + 2-Phosphoglycolate → Phosphate + H+ + Glycolate in the cytosol. 2-Phosphoglycolate phosphohydrolase (EC 3.1.3.18), no gene assigned.
- O2 + Glycolate → H2O2 + Glyoxalate in the cytosol. (S)-2-Hydroxy-acid:oxygen 2-oxidoreductase (EC 1.1.3.15), no gene assigned.
- Hydroxypyruvate ⇌ Tartronate semialdehyde in the cytosol. Hydroxypyruvate ketol-isomerase (EC 5.3.1.22), no gene assigned.
- NAD + 1,2-Ethanediol ⇌ NADH + H+ + Glycolaldehyde in the cytosol. Glycol:NAD+ oxidoreductase (EC 1.1.1.77), no gene assigned.
- H2O + NAD + Glycolaldehyde → NADH + 2 H+ + Glycolate in the cytosol. glycolaldehyde:NAD+ oxidoreductase (EC 1.2.1.21), no gene assigned.